Organism: Capsella rubella
Source: PlantRegMap
Method: promoter motif matches that lie in conserved elements or pass the FunTFBS conservation filter

Targets with a functional binding site (FunTFBS) (219):
Carubv10000170m.g Carubv10000181m.g Carubv10000393m.g Carubv10000458m.g Carubv10000687m.g Carubv10000689m.g Carubv10000739m.g Carubv10000828m.g Carubv10000884m.g Carubv10000904m.g Carubv10000997m.g Carubv10001002m.g Carubv10001004m.g Carubv10001090m.g Carubv10001163m.g Carubv10001585m.g Carubv10001638m.g Carubv10001647m.g Carubv10002020m.g Carubv10002139m.g Carubv10002184m.g Carubv10002441m.g Carubv10002618m.g Carubv10002670m.g Carubv10002774m.g
Carubv10003476m.g Carubv10003632m.g Carubv10003786m.g Carubv10003876m.g Carubv10004017m.g Carubv10004196m.g Carubv10004238m.g Carubv10004311m.g Carubv10004360m.g Carubv10004361m.g Carubv10004630m.g Carubv10004663m.g Carubv10004675m.g Carubv10004719m.g Carubv10004884m.g Carubv10004990m.g Carubv10005068m.g Carubv10005118m.g Carubv10005549m.g Carubv10005706m.g Carubv10005759m.g Carubv10005809m.g Carubv10005925m.g Carubv10005959m.g Carubv10005961m.g
Carubv10005980m.g Carubv10006009m.g Carubv10006021m.g Carubv10006043m.g Carubv10006072m.g Carubv10006185m.g Carubv10006206m.g Carubv10006353m.g Carubv10006484m.g Carubv10006575m.g Carubv10006827m.g Carubv10007104m.g Carubv10007207m.g Carubv10008222m.g Carubv10008303m.g Carubv10008649m.g Carubv10008748m.g Carubv10008802m.g Carubv10009058m.g Carubv10009063m.g Carubv10009211m.g Carubv10009249m.g Carubv10009515m.g Carubv10009826m.g Carubv10009971m.g
Carubv10009999m.g Carubv10010232m.g Carubv10010366m.g Carubv10010540m.g Carubv10010559m.g Carubv10010588m.g Carubv10010850m.g Carubv10010913m.g Carubv10010997m.g Carubv10011114m.g Carubv10011115m.g Carubv10011124m.g Carubv10011563m.g Carubv10011811m.g Carubv10012025m.g Carubv10012133m.g Carubv10012184m.g Carubv10012377m.g Carubv10012420m.g Carubv10012501m.g Carubv10012627m.g Carubv10012837m.g Carubv10012854m.g Carubv10013091m.g Carubv10013183m.g
Carubv10013252m.g Carubv10013294m.g Carubv10013346m.g Carubv10013780m.g Carubv10013834m.g Carubv10013982m.g Carubv10014007m.g Carubv10014015m.g Carubv10014023m.g Carubv10014090m.g Carubv10014259m.g Carubv10014320m.g Carubv10014356m.g Carubv10014537m.g Carubv10014628m.g Carubv10014646m.g Carubv10014846m.g Carubv10014847m.g Carubv10014887m.g Carubv10014966m.g Carubv10015173m.g Carubv10015333m.g Carubv10015392m.g Carubv10015411m.g Carubv10015444m.g
Carubv10015622m.g Carubv10015749m.g Carubv10015843m.g Carubv10015899m.g Carubv10016253m.g Carubv10016563m.g Carubv10016663m.g Carubv10016664m.g Carubv10016859m.g Carubv10016939m.g Carubv10017032m.g Carubv10017033m.g Carubv10017118m.g Carubv10017378m.g Carubv10017433m.g Carubv10017469m.g Carubv10017727m.g Carubv10017902m.g Carubv10017966m.g Carubv10018036m.g Carubv10018144m.g Carubv10018159m.g Carubv10018295m.g Carubv10018334m.g Carubv10018531m.g
Carubv10018837m.g Carubv10018887m.g Carubv10018936m.g Carubv10018972m.g Carubv10018986m.g Carubv10018988m.g Carubv10019095m.g Carubv10019137m.g Carubv10019213m.g Carubv10019323m.g Carubv10019401m.g Carubv10019418m.g Carubv10019749m.g Carubv10019758m.g Carubv10019774m.g Carubv10019952m.g Carubv10020022m.g Carubv10020105m.g Carubv10020728m.g Carubv10021490m.g Carubv10021514m.g Carubv10021648m.g Carubv10021876m.g Carubv10022096m.g Carubv10022206m.g
Carubv10022428m.g Carubv10022611m.g Carubv10022613m.g Carubv10022801m.g Carubv10023022m.g Carubv10023220m.g Carubv10023342m.g Carubv10023439m.g Carubv10023565m.g Carubv10023903m.g Carubv10023943m.g Carubv10023978m.g Carubv10024140m.g Carubv10024536m.g Carubv10024613m.g Carubv10024879m.g Carubv10025183m.g Carubv10025189m.g Carubv10025223m.g Carubv10025496m.g Carubv10025654m.g Carubv10025847m.g Carubv10025864m.g Carubv10025866m.g Carubv10025942m.g
Carubv10025969m.g Carubv10026122m.g Carubv10026370m.g Carubv10026434m.g Carubv10026604m.g Carubv10026733m.g Carubv10026815m.g Carubv10027116m.g Carubv10027344m.g Carubv10027511m.g Carubv10027870m.g Carubv10027871m.g Carubv10027879m.g Carubv10028172m.g Carubv10028180m.g Carubv10028261m.g Carubv10028359m.g Carubv10028475m.g Carubv10028665m.g

Targets with a motif in a conserved element (735):
Carubv10000087m.g, Carubv10000123m.g, Carubv10000209m.g, Carubv10000376m.g, Carubv10000381m.g, Carubv10000554m.g, Carubv10000560m.g, Carubv10000563m.g, Carubv10000593m.g, Carubv10000649m.g, Carubv10000716m.g, Carubv10000778m.g, Carubv10000823m.g, Carubv10000824m.g, Carubv10000854m.g, Carubv10000879m.g, Carubv10000885m.g, Carubv10000923m.g, Carubv10000940m.g, Carubv10000977m.g, Carubv10001024m.g, Carubv10001046m.g, Carubv10001051m.g, Carubv10001086m.g, Carubv10001124m.g,
Carubv10001214m.g, Carubv10001220m.g, Carubv10001305m.g, Carubv10001346m.g, Carubv10001382m.g, Carubv10001448m.g, Carubv10001510m.g, Carubv10001547m.g, Carubv10001583m.g, Carubv10001600m.g, Carubv10001640m.g, Carubv10001657m.g, Carubv10001684m.g, Carubv10001721m.g, Carubv10001748m.g, Carubv10001762m.g, Carubv10001771m.g, Carubv10001794m.g, Carubv10001809m.g, Carubv10001820m.g, Carubv10001831m.g, Carubv10001965m.g, Carubv10001967m.g, Carubv10002053m.g, Carubv10002136m.g,
Carubv10002142m.g, Carubv10002162m.g, Carubv10002166m.g, Carubv10002232m.g, Carubv10002260m.g, Carubv10002282m.g, Carubv10002362m.g, Carubv10002381m.g, Carubv10002395m.g, Carubv10002408m.g, Carubv10002462m.g, Carubv10002469m.g, Carubv10002520m.g, Carubv10002579m.g, Carubv10002611m.g, Carubv10002620m.g, Carubv10002643m.g, Carubv10002693m.g, Carubv10002751m.g, Carubv10002775m.g, Carubv10002793m.g, Carubv10002828m.g, Carubv10002840m.g, Carubv10002848m.g, Carubv10002852m.g,
Carubv10002863m.g, Carubv10002913m.g, Carubv10002917m.g, Carubv10003049m.g, Carubv10003125m.g, Carubv10003155m.g, Carubv10003162m.g, Carubv10003173m.g, Carubv10003195m.g, Carubv10003267m.g, Carubv10003293m.g, Carubv10003322m.g, Carubv10003331m.g, Carubv10003404m.g, Carubv10003429m.g, Carubv10003430m.g, Carubv10003486m.g, Carubv10003498m.g, Carubv10003499m.g, Carubv10003501m.g, Carubv10003542m.g, Carubv10003620m.g, Carubv10003654m.g, Carubv10003670m.g, Carubv10003721m.g,
Carubv10003748m.g, Carubv10003752m.g, Carubv10003758m.g, Carubv10003760m.g, Carubv10003765m.g, Carubv10003863m.g, Carubv10003883m.g, Carubv10003943m.g, Carubv10004007m.g, Carubv10004016m.g, Carubv10004023m.g, Carubv10004082m.g, Carubv10004100m.g, Carubv10004122m.g, Carubv10004127m.g, Carubv10004175m.g, Carubv10004232m.g, Carubv10004237m.g, Carubv10004275m.g, Carubv10004368m.g, Carubv10004382m.g, Carubv10004473m.g, Carubv10004610m.g, Carubv10004620m.g, Carubv10004686m.g,
Carubv10004830m.g, Carubv10004844m.g, Carubv10004871m.g, Carubv10004943m.g, Carubv10004980m.g, Carubv10005179m.g, Carubv10005224m.g, Carubv10005293m.g, Carubv10005325m.g, Carubv10005386m.g, Carubv10005424m.g, Carubv10005453m.g, Carubv10005552m.g, Carubv10005586m.g, Carubv10005607m.g, Carubv10005633m.g, Carubv10005665m.g, Carubv10005810m.g, Carubv10005862m.g, Carubv10005883m.g, Carubv10005920m.g, Carubv10005928m.g, Carubv10005949m.g, Carubv10005992m.g, Carubv10006027m.g,
Carubv10006042m.g, Carubv10006060m.g, Carubv10006062m.g, Carubv10006130m.g, Carubv10006203m.g, Carubv10006213m.g, Carubv10006222m.g, Carubv10006225m.g, Carubv10006316m.g, Carubv10006339m.g, Carubv10006351m.g, Carubv10006376m.g, Carubv10006416m.g, Carubv10006420m.g, Carubv10006426m.g, Carubv10006432m.g, Carubv10006481m.g, Carubv10006606m.g, Carubv10006619m.g, Carubv10006625m.g, Carubv10006627m.g, Carubv10006639m.g, Carubv10006645m.g, Carubv10006668m.g, Carubv10006712m.g,
Carubv10006719m.g, Carubv10006739m.g, Carubv10006853m.g, Carubv10006858m.g, Carubv10006900m.g, Carubv10006949m.g, Carubv10006960m.g, Carubv10006962m.g, Carubv10006974m.g, Carubv10007089m.g, Carubv10007097m.g, Carubv10007249m.g, Carubv10007274m.g, Carubv10007291m.g, Carubv10007462m.g, Carubv10007468m.g, Carubv10007492m.g, Carubv10007502m.g, Carubv10007569m.g, Carubv10007619m.g, Carubv10007636m.g, Carubv10007715m.g, Carubv10007766m.g, Carubv10007833m.g, Carubv10008001m.g,
Carubv10008021m.g, Carubv10008024m.g, Carubv10008059m.g, Carubv10008088m.g, Carubv10008192m.g, Carubv10008238m.g, Carubv10008246m.g, Carubv10008247m.g, Carubv10008285m.g, Carubv10008376m.g, Carubv10008388m.g, Carubv10008507m.g, Carubv10008618m.g, Carubv10008619m.g, Carubv10008682m.g, Carubv10008711m.g, Carubv10008771m.g, Carubv10008794m.g, Carubv10008806m.g, Carubv10008849m.g, Carubv10008938m.g, Carubv10009124m.g, Carubv10009217m.g, Carubv10009251m.g, Carubv10009282m.g,
Carubv10009327m.g, Carubv10009341m.g, Carubv10009346m.g, Carubv10009377m.g, Carubv10009418m.g, Carubv10009480m.g, Carubv10009567m.g, Carubv10009581m.g, Carubv10009699m.g, Carubv10009796m.g, Carubv10009799m.g, Carubv10009806m.g, Carubv10009810m.g, Carubv10009825m.g, Carubv10009904m.g, Carubv10009946m.g, Carubv10009977m.g, Carubv10009998m.g, Carubv10010006m.g, Carubv10010016m.g, Carubv10010045m.g, Carubv10010138m.g, Carubv10010178m.g, Carubv10010188m.g, Carubv10010319m.g,
Carubv10010331m.g, Carubv10010377m.g, Carubv10010380m.g, Carubv10010389m.g, Carubv10010421m.g, Carubv10010564m.g, Carubv10010597m.g, Carubv10010681m.g, Carubv10010920m.g, Carubv10010937m.g, Carubv10011014m.g, Carubv10011035m.g, Carubv10011044m.g, Carubv10011052m.g, Carubv10011056m.g, Carubv10011099m.g, Carubv10011121m.g, Carubv10011125m.g, Carubv10011195m.g, Carubv10011408m.g, Carubv10011417m.g, Carubv10011435m.g, Carubv10011449m.g, Carubv10011468m.g, Carubv10011482m.g,
Carubv10011574m.g, Carubv10011609m.g, Carubv10011629m.g, Carubv10011657m.g, Carubv10011666m.g, Carubv10011729m.g, Carubv10011762m.g, Carubv10011781m.g, Carubv10011788m.g, Carubv10011816m.g, Carubv10011849m.g, Carubv10011860m.g, Carubv10011870m.g, Carubv10011903m.g, Carubv10011939m.g, Carubv10011954m.g, Carubv10011955m.g, Carubv10011999m.g, Carubv10012007m.g, Carubv10012011m.g, Carubv10012042m.g, Carubv10012140m.g, Carubv10012145m.g, Carubv10012159m.g, Carubv10012232m.g,
Carubv10012263m.g, Carubv10012275m.g, Carubv10012315m.g, Carubv10012327m.g, Carubv10012330m.g, Carubv10012343m.g, Carubv10012349m.g, Carubv10012351m.g, Carubv10012360m.g, Carubv10012376m.g, Carubv10012395m.g, Carubv10012492m.g, Carubv10012520m.g, Carubv10012545m.g, Carubv10012555m.g, Carubv10012587m.g, Carubv10012611m.g, Carubv10012642m.g, Carubv10012660m.g, Carubv10012722m.g, Carubv10012759m.g, Carubv10012760m.g, Carubv10012836m.g, Carubv10012857m.g, Carubv10012929m.g,
Carubv10012982m.g, Carubv10012998m.g, Carubv10013082m.g, Carubv10013156m.g, Carubv10013169m.g, Carubv10013195m.g, Carubv10013230m.g, Carubv10013231m.g, Carubv10013250m.g, Carubv10013274m.g, Carubv10013315m.g, Carubv10013329m.g, Carubv10013376m.g, Carubv10013427m.g, Carubv10013502m.g, Carubv10013599m.g, Carubv10013625m.g, Carubv10013674m.g, Carubv10013704m.g, Carubv10013719m.g, Carubv10013783m.g, Carubv10013804m.g, Carubv10013852m.g, Carubv10013894m.g, Carubv10013897m.g,
Carubv10013899m.g, Carubv10013913m.g, Carubv10014115m.g, Carubv10014123m.g, Carubv10014227m.g, Carubv10014308m.g, Carubv10014325m.g, Carubv10014418m.g, Carubv10014457m.g, Carubv10014477m.g, Carubv10014571m.g, Carubv10014589m.g, Carubv10014601m.g, Carubv10014656m.g, Carubv10014727m.g, Carubv10014729m.g, Carubv10014777m.g, Carubv10014820m.g, Carubv10014863m.g, Carubv10014883m.g, Carubv10014892m.g, Carubv10014909m.g, Carubv10014943m.g, Carubv10014954m.g, Carubv10014970m.g,
Carubv10015013m.g, Carubv10015033m.g, Carubv10015102m.g, Carubv10015111m.g, Carubv10015115m.g, Carubv10015128m.g, Carubv10015134m.g, Carubv10015136m.g, Carubv10015199m.g, Carubv10015217m.g, Carubv10015224m.g, Carubv10015256m.g, Carubv10015283m.g, Carubv10015292m.g, Carubv10015310m.g, Carubv10015321m.g, Carubv10015369m.g, Carubv10015403m.g, Carubv10015436m.g, Carubv10015454m.g, Carubv10015463m.g, Carubv10015521m.g, Carubv10015528m.g, Carubv10015551m.g, Carubv10015559m.g,
Carubv10015574m.g, Carubv10015606m.g, Carubv10015646m.g, Carubv10015693m.g, Carubv10015703m.g, Carubv10015710m.g, Carubv10015721m.g, Carubv10015738m.g, Carubv10015744m.g, Carubv10015788m.g, Carubv10015848m.g, Carubv10015958m.g, Carubv10015960m.g, Carubv10015998m.g, Carubv10016005m.g, Carubv10016013m.g, Carubv10016030m.g, Carubv10016039m.g, Carubv10016059m.g, Carubv10016067m.g, Carubv10016072m.g, Carubv10016091m.g, Carubv10016093m.g, Carubv10016096m.g, Carubv10016097m.g,
Carubv10016111m.g, Carubv10016141m.g, Carubv10016242m.g, Carubv10016258m.g, Carubv10016280m.g, Carubv10016327m.g, Carubv10016376m.g, Carubv10016444m.g, Carubv10016474m.g, Carubv10016536m.g, Carubv10016632m.g, Carubv10016661m.g, Carubv10016731m.g, Carubv10016806m.g, Carubv10016818m.g, Carubv10016835m.g, Carubv10016837m.g, Carubv10016854m.g, Carubv10016858m.g, Carubv10016909m.g, Carubv10016941m.g, Carubv10017007m.g, Carubv10017054m.g, Carubv10017082m.g, Carubv10017095m.g,
Carubv10017109m.g, Carubv10017181m.g, Carubv10017228m.g, Carubv10017450m.g, Carubv10017476m.g, Carubv10017487m.g, Carubv10017507m.g, Carubv10017542m.g, Carubv10017555m.g, Carubv10017557m.g, Carubv10017573m.g, Carubv10017593m.g, Carubv10017620m.g, Carubv10017638m.g, Carubv10017659m.g, Carubv10017705m.g, Carubv10017720m.g, Carubv10017729m.g, Carubv10017755m.g, Carubv10017766m.g, Carubv10017920m.g, Carubv10017947m.g, Carubv10018004m.g, Carubv10018110m.g, Carubv10018151m.g,
Carubv10018200m.g, Carubv10018248m.g, Carubv10018275m.g, Carubv10018438m.g, Carubv10018503m.g, Carubv10018527m.g, Carubv10018544m.g, Carubv10018612m.g, Carubv10018630m.g, Carubv10018670m.g, Carubv10018671m.g, Carubv10018827m.g, Carubv10018919m.g, Carubv10018947m.g, Carubv10019038m.g, Carubv10019080m.g, Carubv10019117m.g, Carubv10019163m.g, Carubv10019193m.g, Carubv10019246m.g, Carubv10019253m.g, Carubv10019267m.g, Carubv10019312m.g, Carubv10019313m.g, Carubv10019357m.g,
Carubv10019364m.g, Carubv10019371m.g, Carubv10019490m.g, Carubv10019533m.g, Carubv10019578m.g, Carubv10019587m.g, Carubv10019591m.g, Carubv10019689m.g, Carubv10019693m.g, Carubv10019786m.g, Carubv10019795m.g, Carubv10019936m.g, Carubv10019957m.g, Carubv10020012m.g, Carubv10020018m.g, Carubv10020093m.g, Carubv10020269m.g, Carubv10020287m.g, Carubv10020327m.g, Carubv10020430m.g, Carubv10020436m.g, Carubv10020518m.g, Carubv10020528m.g, Carubv10020556m.g, Carubv10020588m.g,
Carubv10020628m.g, Carubv10020646m.g, Carubv10020655m.g, Carubv10020675m.g, Carubv10020733m.g, Carubv10020771m.g, Carubv10020816m.g, Carubv10020830m.g, Carubv10020853m.g, Carubv10020861m.g, Carubv10020869m.g, Carubv10020891m.g, Carubv10020945m.g, Carubv10020995m.g, Carubv10021022m.g, Carubv10021057m.g, Carubv10021223m.g, Carubv10021238m.g, Carubv10021246m.g, Carubv10021279m.g, Carubv10021321m.g, Carubv10021371m.g, Carubv10021441m.g, Carubv10021483m.g, Carubv10021491m.g,
Carubv10021515m.g, Carubv10021593m.g, Carubv10021601m.g, Carubv10021643m.g, Carubv10021692m.g, Carubv10021727m.g, Carubv10021804m.g, Carubv10021823m.g, Carubv10021841m.g, Carubv10021904m.g, Carubv10021932m.g, Carubv10021938m.g, Carubv10021987m.g, Carubv10021990m.g, Carubv10022005m.g, Carubv10022064m.g, Carubv10022083m.g, Carubv10022154m.g, Carubv10022168m.g, Carubv10022219m.g, Carubv10022221m.g, Carubv10022246m.g, Carubv10022249m.g, Carubv10022292m.g, Carubv10022346m.g,
Carubv10022381m.g, Carubv10022574m.g, Carubv10022652m.g, Carubv10022767m.g, Carubv10022799m.g, Carubv10022955m.g, Carubv10022979m.g, Carubv10023015m.g, Carubv10023125m.g, Carubv10023133m.g, Carubv10023204m.g, Carubv10023206m.g, Carubv10023262m.g, Carubv10023386m.g, Carubv10023422m.g, Carubv10023429m.g, Carubv10023463m.g, Carubv10023498m.g, Carubv10023537m.g, Carubv10023594m.g, Carubv10023671m.g, Carubv10023683m.g, Carubv10023735m.g, Carubv10023771m.g, Carubv10023772m.g,
Carubv10023918m.g, Carubv10023923m.g, Carubv10023965m.g, Carubv10024016m.g, Carubv10024032m.g, Carubv10024041m.g, Carubv10024076m.g, Carubv10024114m.g, Carubv10024240m.g, Carubv10024325m.g, Carubv10024396m.g, Carubv10024442m.g, Carubv10024484m.g, Carubv10024516m.g, Carubv10024525m.g, Carubv10024658m.g, Carubv10024707m.g, Carubv10024760m.g, Carubv10024783m.g, Carubv10024820m.g, Carubv10024844m.g, Carubv10024856m.g, Carubv10024961m.g, Carubv10025017m.g, Carubv10025047m.g,
Carubv10025092m.g, Carubv10025099m.g, Carubv10025153m.g, Carubv10025217m.g, Carubv10025225m.g, Carubv10025236m.g, Carubv10025273m.g, Carubv10025278m.g, Carubv10025315m.g, Carubv10025350m.g, Carubv10025415m.g, Carubv10025423m.g, Carubv10025424m.g, Carubv10025452m.g, Carubv10025461m.g, Carubv10025464m.g, Carubv10025478m.g, Carubv10025485m.g, Carubv10025530m.g, Carubv10025539m.g, Carubv10025576m.g, Carubv10025599m.g, Carubv10025602m.g, Carubv10025643m.g, Carubv10025696m.g,
Carubv10025754m.g, Carubv10025786m.g, Carubv10025841m.g, Carubv10025853m.g, Carubv10025865m.g, Carubv10025880m.g, Carubv10025932m.g, Carubv10026025m.g, Carubv10026036m.g, Carubv10026064m.g, Carubv10026073m.g, Carubv10026096m.g, Carubv10026153m.g, Carubv10026172m.g, Carubv10026249m.g, Carubv10026302m.g, Carubv10026472m.g, Carubv10026509m.g, Carubv10026539m.g, Carubv10026540m.g, Carubv10026564m.g, Carubv10026713m.g, Carubv10026763m.g, Carubv10026798m.g, Carubv10026831m.g,
Carubv10026836m.g, Carubv10026838m.g, Carubv10026865m.g, Carubv10026896m.g, Carubv10026939m.g, Carubv10026960m.g, Carubv10026974m.g, Carubv10026978m.g, Carubv10027003m.g, Carubv10027020m.g, Carubv10027074m.g, Carubv10027089m.g, Carubv10027161m.g, Carubv10027202m.g, Carubv10027243m.g, Carubv10027312m.g, Carubv10027459m.g, Carubv10027507m.g, Carubv10027565m.g, Carubv10027609m.g, Carubv10027621m.g, Carubv10027633m.g, Carubv10027640m.g, Carubv10027667m.g, Carubv10027704m.g,
Carubv10027720m.g, Carubv10027800m.g, Carubv10027813m.g, Carubv10027890m.g, Carubv10027942m.g, Carubv10027955m.g, Carubv10027997m.g, Carubv10028020m.g, Carubv10028029m.g, Carubv10028073m.g, Carubv10028075m.g, Carubv10028138m.g, Carubv10028143m.g, Carubv10028185m.g, Carubv10028203m.g, Carubv10028216m.g, Carubv10028217m.g, Carubv10028225m.g, Carubv10028249m.g, Carubv10028272m.g, Carubv10028282m.g, Carubv10028313m.g, Carubv10028318m.g, Carubv10028321m.g, Carubv10028379m.g,
Carubv10028382m.g, Carubv10028423m.g, Carubv10028453m.g, Carubv10028458m.g, Carubv10028530m.g, Carubv10028535m.g, Carubv10028571m.g, Carubv10028613m.g, Carubv10028649m.g, Carubv10028664m.g

Regulon: Carubv10007825m.g targets
